Organism: Halanaerobium praevalens DSM 2228. Proteins placed by automatic annotation (unreviewed entries).

Sub-pathway: UDP from UMP (UMPK route)
Step 1 of 1: UMP kinase (EC 2.7.4.22). Genes: pyrH (Hprae_0944, E3DRX4)
  UMP + ATP = UDP + ADP [RHEA:24400]

Sub-pathway: CTP from UDP
Step 2 of 2: CTP synthase (glutamine hydrolyzing) (EC 6.3.4.2). Genes: pyrG (Hprae_1983, E3DRH6)
  UTP + L-glutamine + ATP + H2O = CTP + L-glutamate + ADP + phosphate + 2 H(+) [RHEA:26426]
  L-glutamine + H2O = L-glutamate + NH4(+) [RHEA:15889]
  UTP + NH4(+) + ATP = CTP + ADP + phosphate + 2 H(+) [RHEA:16597]

Pathway: CTP biosynthesis via de novo pathway (pyrimidine metabolism) in Halanaerobium praevalens DSM 2228.
